Arginine biosynthesis - Bradyrhizobium pachyrhizi
KEGG pathway bpah00220
Organism: Bradyrhizobium pachyrhizi (Prokaryotes > Bacteria > Alphaproteobacteria > Bradyrhizobium)
Derived from the reference map by orthology, which does not show that the pathway is active here.
Class: Metabolism > Amino acid metabolism

Ornithine biosynthesis, glutamate => ornithine (module M00028, complete in this genome):
1) L-Glutamate => N-Acetyl-L-glutamate. Acetyl-CoA + L-Glutamate <=> CoA + N-Acetyl-L-glutamate (R00259, EC 2.3.1.1). Catalysed by glutamate N-acetyltransferase / amino-acid N-acetyltransferase: argJ (QA639_40880).
2) N-Acetyl-L-glutamate => N-Acetyl-L-glutamate 5-phosphate. ATP + N-Acetyl-L-glutamate <=> ADP + N-Acetyl-L-glutamate 5-phosphate (R02649, EC 2.7.2.8). Catalysed by acetylglutamate kinase: argB (QA639_03605).
3) N-Acetyl-L-glutamate 5-phosphate => N-Acetyl-L-glutamate 5-semialdehyde. N-Acetyl-L-glutamate 5-semialdehyde + Orthophosphate + NADP+ <=> N-Acetyl-L-glutamate 5-phosphate + NADPH + H+ (R03443, EC 1.2.1.38). Catalysed by N-acetyl-gamma-glutamyl-phosphate reductase: argC (QA639_20725).
4) N-Acetyl-L-glutamate 5-semialdehyde => N-Acetylornithine. N-Acetylornithine + 2-Oxoglutarate <=> N-Acetyl-L-glutamate 5-semialdehyde + L-Glutamate (R02283, EC 2.6.1.11). Catalysed by acetylornithine/N-succinyldiaminopimelate aminotransferase: QA639_04365, QA639_22615.
5) N-Acetylornithine => L-Ornithine. N-Acetylornithine + H2O <=> Acetate + L-Ornithine (R00669, EC 3.5.1.16). Catalysed by acetylornithine deacetylase: QA639_02550, QA639_19900, argE (QA639_26360). Alternatively: N-Acetylornithine + L-Glutamate <=> L-Ornithine + N-Acetyl-L-glutamate (R02282, EC 2.3.1.35). Catalysed by glutamate N-acetyltransferase / amino-acid N-acetyltransferase: argJ.

Arginine biosynthesis, ornithine => arginine (module M00844, complete in this genome):
1) Carbamoyl phosphate + L-Ornithine => L-Citrulline. Carbamoyl phosphate + L-Ornithine <=> Orthophosphate + L-Citrulline (R01398, EC 2.1.3.3). Catalysed by ornithine carbamoyltransferase: argF (QA639_04370).
2) L-Citrulline + L-Aspartate => N-(L-Arginino)succinate. ATP + L-Citrulline + L-Aspartate <=> AMP + Diphosphate + N-(L-Arginino)succinate (R01954, EC 6.3.4.5). Catalysed by argininosuccinate synthase: argG (QA639_01695).
3) N-(L-Arginino)succinate => L-Arginine + Fumarate. N-(L-Arginino)succinate <=> Fumarate + L-Arginine (R01086, EC 4.3.2.1). Catalysed by argininosuccinate lyase: argH (QA639_05345).

Ornithine-ammonia cycle (module M00978, partly present):
1) Ammonia => L-Glutamine. ATP + L-Glutamate + Ammonia <=> ADP + Orthophosphate + L-Glutamine (R00253, EC 6.3.1.2). Catalysed by glutamine synthetase: QA639_33240, QA639_04245, QA639_19965, glnA (QA639_24285).
2) L-Glutamine => Carbamoyl phosphate. 2 ATP + L-Glutamine + HCO3- + H2O <=> 2 ADP + Orthophosphate + L-Glutamate + Carbamoyl phosphate (R00575, EC 6.3.5.5). Catalysed by carbamoyl-phosphate synthase large subunit: QA639_29510, carB (QA639_07795); carbamoyl-phosphate synthase small subunit: carA (QA639_07830).
3) Carbamoyl phosphate => L-Citrulline. Reaction R01398 (argF), as in step 1 of module M00844.
4) L-Citrulline => N-(L-Arginino)succinate. Reaction R01954 (argG), as in step 2 of module M00844.
5) N-(L-Arginino)succinate => L-Arginine. Reaction R01086 (argH), as in step 3 of module M00844.
6) L-Arginine => CO2 + Ammonia. Reaction R13308. No gene is listed for this step.

Further reactions:
N-Acetyl-L-citrulline => L-Citrulline. N-Acetyl-L-citrulline + H2O <=> Acetate + L-Citrulline (R09107, EC 3.5.1.16). Catalysed by acetylornithine deacetylase: QA639_02550, QA639_19900, argE.
L-Arginine => L-Ornithine + Urea. L-Arginine + H2O <=> L-Ornithine + Urea (R00551, EC 3.5.3.1). Catalysed by arginase: rocF (QA639_04005).
L-Glutamate <=> Ammonia. L-Glutamate + NAD+ + H2O <=> 2-Oxoglutarate + Ammonia + NADH + H+ (R00243, EC 1.4.1.2). Catalysed by glutamate dehydrogenase: QA639_41465.
Ammonia <=> Carbamoyl phosphate. ATP + Ammonia + HCO3- <=> ADP + Carbamoyl phosphate + H2O (R00150, EC 2.7.2.2). Catalysed by carbamate kinase: arcC (QA639_10165).
L-Glutamine => Ammonia. L-Glutamine + H2O <=> L-Glutamate + Ammonia (R00256, EC 3.5.1.2, 6.3.5.5). Catalysed by glutaminase: glsA (QA639_18720), glsA (QA639_26000); carbamoyl-phosphate synthase large subunit: QA639_29510, carB; carbamoyl-phosphate synthase small subunit: carA; phosphoribosylformylglycinamidine synthase subunit PurQ / glutaminase: purQ (QA639_27920).
Urea <=> Urea-1-carboxylate. ATP + Urea + HCO3- <=> ADP + Orthophosphate + Urea-1-carboxylate (R00774, EC 6.3.4.6). Catalysed by urea/guanidine carboxylase: uca (QA639_06665).
Urea-1-carboxylate => CO2. Urea-1-carboxylate + H2O <=> 2 CO2 + 2 Ammonia (R00005, EC 3.5.1.54). Catalysed by allophanate hydrolase: atzF (QA639_04145).
Urea => Ammonia + HCO3-. Urea + 2 H2O <=> HCO3- + 2 Ammonia (R13420, EC 3.5.1.5). Catalysed by urease subunit alpha: ureC (QA639_38485); urease subunit beta: QA639_38495; urease subunit gamma: QA639_38500.
2-Oxoglutarate => L-Glutamate. L-Aspartate + 2-Oxoglutarate <=> Oxaloacetate + L-Glutamate (R00355, EC 2.6.1.1). Catalysed by aspartate aminotransferase: QA639_36385, QA639_05320.

Modules complete in this genome:
Ornithine biosynthesis, glutamate => ornithine (M00028)
Arginine biosynthesis, ornithine => arginine (M00844)
